Organism: Pseudomonas karstica. Proteins placed by automatic annotation (unreviewed entries).

Member: apolipoprotein N-acyltransferase (EC 2.3.1.269). Genes: lnt (GIR22_20390, A0A7X2RY97)
  N-terminal S-1,2-diacyl-sn-glyceryl-L-cysteinyl-[lipoprotein] + a glycerophospholipid = N-acyl-S-1,2-diacyl-sn-glyceryl-L-cysteinyl-[lipoprotein] + a 2-acyl-sn-glycero-3-phospholipid + H(+) [RHEA:48228]

Pathway: lipoprotein biosynthesis (N-acyl transfer) (protein modification) in Pseudomonas karstica.
